Biosynthesis of various plant secondary metabolites - Actinosynnema pretiosum
KEGG pathway apre00999
Organism: Actinosynnema pretiosum (Prokaryotes > Bacteria > Actinomycetota > Actinosynnema)
Projected from a reference pathway through KEGG orthologs, so not all of it need apply to this organism.
Class: Metabolism > Biosynthesis of other secondary metabolites

[Reactions]
L-Methionine => S-Adenosyl-L-methionine. Orthophosphate + Diphosphate + S-Adenosyl-L-methionine <=> ATP + L-Methionine + H2O (R00177, EC 2.5.1.6). Catalysed by S-adenosylmethionine synthetase: CNX65_15725, CNX65_26060.
cis-beta-D-Glucosyl-2-hydroxycinnamate => cis-2-Hydroxycinnamate. cis-beta-D-Glucosyl-2-hydroxycinnamate + H2O <=> cis-2-Hydroxycinnamate + D-Glucose (R04998, EC 3.2.1.21). Catalysed by beta-glucosidase: CNX65_24475, CNX65_22935, CNX65_24095, CNX65_11070; beta-glucosidase: CNX65_08405, CNX65_08915, CNX65_00175.
